Organism: Populus trichocarpa
Source: MapMan bin assignment (PLAZA 5.0)

Genes assigned to this bin (53):
LOC7485687 Potri.011G053200 LOC18102006 LOC7468067 LOC7455003 LOC7468619 LOC7468817 Potri.009G036100 Potri.006G088600 LOC7470795 Potri.001G283212 LOC7468927 LOC7465569 Potri.006G088648 LOC18106330 Potri.006G088801 Potri.009G036500 LOC7455641 LOC7477402 Potri.001G283400 LOC7492454 LOC7491871 LOC7457769 LOC7456905 LOC18109690
LOC7462794 LOC7465568 LOC7462982 LOC7487268 Potri.007G004500 LOC127903922 LOC18099983 Potri.007G004400 LOC18100215 LOC18102007 LOC18095141 LOC7465309 LOC7468622 LOC7480363 LOC7478697 LOC7487548 LOC7468621 Potri.006G088632 LOC18103029 LOC7464504 LOC7467559 LOC127904915 LOC18098181 LOC7471876 LOC7460390
Potri.009G036300 Potri.001G283700 LOC7490380

MapMan bin: Protein modification > phosphorylation > TKL protein kinase superfamily > protein kinase (L-lectin)
Identifier: 18.4.1.19
Parent bin: Protein modification > phosphorylation > TKL protein kinase superfamily
